Protoheme degradation in Bos indicus

Class: Porphyrin-containing compound metabolism. Proteins placed by automatic annotation (unreviewed entries).

Member: biliverdin reductase (EC 1.3.1.24). Genes: BLVRA (A0A6P5BQZ3)
  (4Z,15Z)-bilirubin IXalpha + NAD(+) = biliverdin IXalpha + NADH + H(+) [RHEA:15797]
  (4Z,15Z)-bilirubin IXalpha + NADP(+) = biliverdin IXalpha + NADPH + H(+) [RHEA:15793]
